Protein export - Klebsiella grimontii
KEGG pathway kgr03060
Organism: Klebsiella grimontii (Prokaryotes > Bacteria > Enterobacteria > Klebsiella)
Derived from the reference map by orthology, which does not show that the pathway is active here.
Class: Genetic Information Processing > Folding, sorting and degradation

The protein export is the active transport of proteins from the cytoplasm to the exterior of the cell, or to the periplasmic compartment in Gram-negative bacteria. The sec dependent pathway is the general protein export system that transports newly synthesized proteins into or across the cell membrane. The translocation channel is formed from a conserved trimeric membrane protein complex, called the Sec61/SecY complex. The twin-arginine translocation (Tat) pathway is another protein transport system that transports folded proteins in bacteria, archaea, and chloroplasts. Many Tat systems comprise three functionally different membrane proteins, TatA, TatB, and TatC, but TatA and TatE seem to have overlapping functions, with TatA having by far the more important role.

Genes:
secY (JJJ10_02280): preprotein translocase subunit SecY [K03076]
secE (JJJ10_26370): preprotein translocase subunit SecE [K03073]
secG (JJJ10_02860): preprotein translocase subunit SecG [K03075]
secD (JJJ10_21680): protein translocase subunit SecD [K03072]
secF (JJJ10_21675): protein translocase subunit SecF [K03074]
yajC (JJJ10_21685): preprotein translocase subunit YajC [K03210]
yidC (JJJ10_27820): membrane protein insertase YidC [K03217]
secA (JJJ10_23285): preprotein translocase subunit SecA [K03070; EC 7.4.2.8]
secB (JJJ10_00840): protein-export chaperone SecB [K03071]
secM (JJJ10_23290): secA regulator SecM [K13301]
ffh (JJJ10_06835): signal recognition particle protein [K03106; EC 3.6.5.4]
ffs (JJJ10_21360): signal recognition particle sRNA small type [K01983]
ftsY (JJJ10_01630): signal recognition particle-docking protein FtsY [K03110]
arsA (JJJ10_04290): arsenical pump-driving ATPase [K01551; EC 7.3.2.7, 7.3.-.-]
tatA (JJJ10_26505): Sec-independent protein translocase subunit TatA [K03116]
tatB (JJJ10_26500): Sec-independent protein translocase subunit TatB [K03117]
tatC (JJJ10_26495): Sec-independent protein translocase subunit TatC [K03118]
tatE (JJJ10_20040): twin-arginine translocase subunit TatE [K03425]
lepB (JJJ10_07040): signal peptidase I [K03100; EC 3.4.21.89]
JJJ10_01870: signal peptidase II [K03101; EC 3.4.23.36]
JJJ10_04055: signal peptidase II [K03101; EC 3.4.23.36]
lspA (JJJ10_23735): signal peptidase II [K03101; EC 3.4.23.36]
JJJ10_28510: signal peptidase II [K03101; EC 3.4.23.36]
